Organism: Winslowiella iniecta. Proteins placed by automatic annotation (unreviewed entries).

Sub-pathway: precorrin-2 from uroporphyrinogen III
Step 1 of 1: uroporphyrinogen-III C-methyltransferase (EC 2.1.1.107); precorrin-2 dehydrogenase (EC 1.3.1.76); sirohydrochlorin ferrochelatase (EC 4.99.1.4). Genes: cysG (NG42_06700, A0A0L7TEE4)
  uroporphyrinogen III + 2 S-adenosyl-L-methionine = precorrin-2 + 2 S-adenosyl-L-homocysteine + H(+) [RHEA:32459]
  precorrin-2 + NAD(+) = sirohydrochlorin + NADH + 2 H(+) [RHEA:15613]
  siroheme + 2 H(+) = sirohydrochlorin + Fe(2+) [RHEA:24360]
Step 1 of 1: uroporphyrinogen-III C-methyltransferase (EC 2.1.1.107); sirohydrochlorin ferrochelatase (EC 4.99.1.4); precorrin-2 dehydrogenase (EC 1.3.1.76). Genes: cysG (NG42_13580, A0A0L7T1M8)
  uroporphyrinogen III + 2 S-adenosyl-L-methionine = precorrin-2 + 2 S-adenosyl-L-homocysteine + H(+) [RHEA:32459]
  siroheme + 2 H(+) = sirohydrochlorin + Fe(2+) [RHEA:24360]
  precorrin-2 + NAD(+) = sirohydrochlorin + NADH + 2 H(+) [RHEA:15613]

Not placed at a step:
Other members. Genes: NG42_18550 (A0A0L7SXS4)

Pathway: siroheme biosynthesis (porphyrin-containing compound metabolism) in Winslowiella iniecta.
